EMBL GEMs Paracoccus aminovorans HPD 2: Pyrimidine catabolism
Organism: Paracoccus aminovorans HPD 2
3 reactions and 2 genes.
The model file names no subsystems; reactions are grouped by the subsystem or pathway that their identifiers have in BiGG, VMH, KEGG or MetaCyc, so a group may be only a fragment of its pathway.

1. Dihydropyrimidinase (5,6-dihydrouracil) (DHPM1), EC 3.5.2.2
   5,6-dihydrouracil + H2O → H+ + N-Carbamoyl-beta-alanine  (cytosol)

2. B-ureidopropionase (UPPN), EC 3.5.1.6
   2 H+ + H2O + N-Carbamoyl-beta-alanine → Beta-Alanine + CO2 + Ammonium  (cytosol)
   Genes: WP_062563822.1

3. Dihydrouracil dehydrogenase (NADP) (DURAD), EC 1.3.1.2
   5,6-dihydrouracil + NADP+ ⇌ H+ + NADPH + Uracil  (cytosol)
   Genes: WP_062563819.1

Genes: WP_062563819.1, WP_062563822.1